# Morphine addiction - Odocoileus virginianus (white-tailed deer)
KEGG pathway ovr05032
Organism: Odocoileus virginianus (white-tailed deer) (Eukaryotes > Animals > Mammals > Artiodactyla)
The steps and any description are KEGG's general ones. This genome's genes are matched to them by orthology.
Class: Human Diseases > Substance dependence

Interactions and regulation (reference wiring, genes placed by orthology):
* Key: -> activation, -| inhibition, => induced expression, =| repressed expression, --- binding, -+- dissociation, ..> indirect effect, -/- lost interaction, ... state change.
* 4-Aminobutanoate -> GABRA2 group (GABRA2, GABRA1, GABRA6, GABRA3, GABRA4, GABRA5, GABRB3, GABRB1, GABRB2, GABRG1, GABRG3, GABRG2, GABRD, GABRE, GABRQ, GABRP, GABRR1, GABRR2, GABRR3); GABBR1
* GABBR1 -> GNAI1 group (GNAI1, GNAI2, GNAO1, GNB1, GNB2, GNB5, GNG3, GNG4, GNG5, GNG7, GNG8, GNG10, GNG11, GNG12, GNG13, GNGT1, GNGT2, 110146286 [GNG5])
* GNAI1 group -> KCNJ6
* Morphine sulfate (USP)/Morphine hydrochloride hydrate (JP19)/Morphine (BAN) -> OPRM1
* OPRM1 -> GNAI1 group
* GNAI1 group -> KCNJ3 group (KCNJ3, KCNJ6, KCNJ9, KCNJ5)
* GNAI1 group -| ADCY1 group (ADCY1, ADCY2, ADCY3, ADCY4, ADCY5, ADCY6, ADCY7, ADCY8, ADCY9); CACNA1A/CACNA1B
* ADCY1 group -> 3',5'-Cyclic AMP
* 3',5'-Cyclic AMP -> PRKACB/PRKACA
* GRK2 group (GRK2, GRK3, GRK6, GRK4, GRK5) -> OPRM1 (phosphorylation)
* OPRM1 -> GNAS/110145035 [GNAS]
* GNAI1 group -> ADCY1 group
* PRKACB/PRKACA -> GNAI1 group (phosphorylation)
* GNAS/110145035 [GNAS] -> ADCY1 group
* Dopamine -> DRD1
* DRD1 -> GNAS/110145035 [GNAS]
* ARRB2/ARRB1 --- OPRM1
* PRKCA/PRKCB/PRKCG -> ADCY1 group
* PRKCA/PRKCB/PRKCG -> GNAI1 group (phosphorylation)
* Adenosine -> ADORA1

Genes:
* GRK2 (110133664): beta-adrenergic-receptor kinase [K00910; EC 2.7.11.15]
* GRK3 (110137672): beta-adrenergic-receptor kinase [K00910; EC 2.7.11.15]
* PRKCA (110126191): classical protein kinase C alpha type [K02677; EC 2.7.11.13]
* DRD1 (110152599): dopamine receptor D1 [K04144]
* OPRM1 (110127452): mu-type opioid receptor [K04215]
* ADORA1 (110137635): adenosine receptor A1 [K04265]
* CACNA1A (110133314): voltage-dependent calcium channel P/Q type alpha-1A [K04344]
* PRKACB (110135917): protein kinase A [K04345; EC 2.7.11.11]
* PRKACA (110152813): protein kinase A [K04345; EC 2.7.11.11]
* GNG12 (110138823): guanine nucleotide-binding protein G(I)/G(S)/G(O) subunit gamma-12 [K04347]
* ARRB2 (110150138): beta-arrestin [K04439]
* ARRB1 (110150574): beta-arrestin [K04439]
* GNAO1 (110136824): guanine nucleotide-binding protein G(o) subunit alpha [K04534]
* GNB1 (110125018): guanine nucleotide-binding protein G(I)/G(S)/G(T) subunit beta-1 [K04536]
* GNB2 (110126307): guanine nucleotide-binding protein G(I)/G(S)/G(T) subunit beta-2 [K04537]
* GNB5 (110152944): guanine nucleotide-binding protein subunit beta-5 [K04539]
* GNG3 (110140895): guanine nucleotide-binding protein G(I)/G(S)/G(O) subunit gamma-3 [K04540]
* GNG4 (110124137): guanine nucleotide-binding protein G(I)/G(S)/G(O) subunit gamma-4 [K04541]
* GNG5 (110135925): guanine nucleotide-binding protein G(I)/G(S)/G(O) subunit gamma-5 [K04542]
* 110146286: guanine nucleotide-binding protein G(I)/G(S)/G(O) subunit gamma-5 [K04542]
* GNG7 (110138379): guanine nucleotide-binding protein G(I)/G(S)/G(O) subunit gamma-7 [K04543]
* GNG8 (110139875): guanine nucleotide-binding protein G(I)/G(S)/G(O) subunit gamma-8 [K04544]
* GNG10 (110138535): guanine nucleotide-binding protein G(I)/G(S)/G(O) subunit gamma-10 [K04545]
* GNG11 (110150714): guanine nucleotide-binding protein G(I)/G(S)/G(O) subunit gamma-11 [K04546]
* GNG13 (110132892): guanine nucleotide-binding protein G(I)/G(S)/G(O) subunit gamma-13 [K04547]
* GNGT1 (110150724): guanine nucleotide-binding protein G(T) subunit gamma-T1 [K04548]
* GNGT2 (110123367): guanine nucleotide-binding protein G(I)/G(S)/G(O) subunit gamma-T2 [K04549]
* GABBR1 (110127264): gamma-aminobutyric acid type B receptor [K04615]
* GNAI1 (110130738): guanine nucleotide-binding protein G(i) subunit alpha [K04630]
* GNAI2 (110152227): guanine nucleotide-binding protein G(i) subunit alpha [K04630]
* GNAS (110145034): guanine nucleotide-binding protein G(s) subunit alpha [K04632]
* 110145035: guanine nucleotide-binding protein G(s) subunit alpha [K04632]
* CACNA1B (110134191): voltage-dependent calcium channel N type alpha-1B [K04849]
* KCNJ3 (110136960): potassium inwardly-rectifying channel subfamily J member 3 [K04997]
* KCNJ5 (110133623): potassium inwardly-rectifying channel subfamily J member 5 [K04999]
* KCNJ6 (110123113): potassium inwardly-rectifying channel subfamily J member 6 [K05000]
* KCNJ9 (110132140): potassium inwardly-rectifying channel subfamily J member 9 [K05002]
* GABRA2 (110135221): gamma-aminobutyric acid receptor subunit alpha [K05175]
* GABRA1 (110142246): gamma-aminobutyric acid receptor subunit alpha [K05175]
* GABRA6 (110142291): gamma-aminobutyric acid receptor subunit alpha [K05175]
* GABRA3 (110143497): gamma-aminobutyric acid receptor subunit alpha [K05175]
* GABRA4 (110149260): gamma-aminobutyric acid receptor subunit alpha [K05175]
* GABRA5 (110151222): gamma-aminobutyric acid receptor subunit alpha [K05175]
* GABRB3 (110122764): gamma-aminobutyric acid receptor subunit beta [K05181]
* GABRB1 (110128547): gamma-aminobutyric acid receptor subunit beta [K05181]
* GABRB2 (110143673): gamma-aminobutyric acid receptor subunit beta [K05181]
* GABRD (110124982): gamma-aminobutyric acid receptor subunit delta [K05184]
* GABRE (110143487): gamma-aminobutyric acid receptor subunit epsilon [K05185]
* GABRG1 (110135222): gamma-aminobutyric acid receptor subunit gamma [K05186]
* GABRG3 (110139817): gamma-aminobutyric acid receptor subunit gamma [K05186]
* GABRG2 (110142261): gamma-aminobutyric acid receptor subunit gamma [K05186]
* GABRP (110151277): gamma-aminobutyric acid receptor subunit pi [K05189]
* GABRR1 (110127280): gamma-aminobutyric acid receptor subunit rho [K05190]
* GABRR2 (110127290): gamma-aminobutyric acid receptor subunit rho [K05190]
* GABRR3 (110128869): gamma-aminobutyric acid receptor subunit rho [K05190]
* GABRQ (110139158): gamma-aminobutyric acid receptor subunit theta [K05192]
* ADCY1 (110151950): adenylate cyclase 1 [K08041; EC 4.6.1.1]
* ADCY2 (110132453): adenylate cyclase 2 [K08042; EC 4.6.1.1]
* ADCY3 (110122844): adenylate cyclase 3 [K08043; EC 4.6.1.1]
* ADCY4 (110129558): adenylate cyclase 4 [K08044; EC 4.6.1.1]
* ADCY5 (110142129): adenylate cyclase 5 [K08045; EC 4.6.1.1]
* ADCY6 (110133181): adenylate cyclase 6 [K08046; EC 4.6.1.1]
* ADCY7 (110150599): adenylate cyclase 7 [K08047; EC 4.6.1.1]
* ADCY8 (110125904): adenylate cyclase 8 [K08048; EC 4.6.1.1]
* ADCY9 (110151852): adenylate cyclase 9 [K08049; EC 4.6.1.1]
* GRK6 (110125102): G protein-coupled receptor kinase [K08291; EC 2.7.11.16]
* GRK4 (110135039): G protein-coupled receptor kinase [K08291; EC 2.7.11.16]
* GRK5 (110146820): G protein-coupled receptor kinase [K08291; EC 2.7.11.16]
* PDE4D (110122466): cAMP-specific phosphodiesterase 4 [K13293; EC 3.1.4.53]
* PDE4B (110127496): cAMP-specific phosphodiesterase 4 [K13293; EC 3.1.4.53]
* PDE4C (110131660): cAMP-specific phosphodiesterase 4 [K13293; EC 3.1.4.53]
* PDE4A (110142923): cAMP-specific phosphodiesterase 4 [K13293; EC 3.1.4.53]
* PDE3B (110141760): cGMP-inhibited 3',5'-cyclic phosphodiesterase B [K13296; EC 3.1.4.17]
* PDE11A (110147062): dual 3',5'-cyclic-AMP and -GMP phosphodiesterase 11 [K13298; EC 3.1.4.17, 3.1.4.35]
* PDE1A (110134287): calcium/calmodulin-dependent 3',5'-cyclic nucleotide phosphodiesterase [K13755; EC 3.1.4.17]
* PDE1C (110147429): calcium/calmodulin-dependent 3',5'-cyclic nucleotide phosphodiesterase [K13755; EC 3.1.4.17]
* PDE1B (110152389): calcium/calmodulin-dependent 3',5'-cyclic nucleotide phosphodiesterase [K13755; EC 3.1.4.17]
* SLC32A1 (110147655): solute carrier family 32 (vesicular inhibitory amino acid transporter) [K15015]
* PDE2A (110143176): cGMP-dependent 3',5'-cyclic phosphodiesterase [K18283; EC 3.1.4.17]
* PDE7B (110129612): high affinity cAMP-specific 3',5'-cyclic phosphodiesterase 7 [K18436; EC 3.1.4.53]
* PDE8A (110138284): high affinity cAMP-specific and IBMX-insensitive 3',5'-cyclic phosphodiesterase 8 [K18437; EC 3.1.4.53]
* PDE8B (110143129): high affinity cAMP-specific and IBMX-insensitive 3',5'-cyclic phosphodiesterase 8 [K18437; EC 3.1.4.53]
* PDE10A (110123284): cAMP and cAMP-inhibited cGMP 3',5'-cyclic phosphodiesterase 10 [K18438; EC 3.1.4.17, 3.1.4.35]
* PDE3A (110122110): cGMP-inhibited 3',5'-cyclic phosphodiesterase A [K19021; EC 3.1.4.17]
* PRKCB (110128474): classical protein kinase C beta type [K19662; EC 2.7.11.13]
* PRKCG (110145265): classical protein kinase C gamma type [K19663; EC 2.7.11.13]
